Nicotinate and nicotinamide metabolism - Pyruvatibacter mobilis
KEGG pathway pmob00760
Organism: Pyruvatibacter mobilis (Prokaryotes > Bacteria > Alphaproteobacteria > Pyruvatibacter)
The steps and any description are KEGG's general ones. This genome's genes are matched to them by orthology.
Class: Metabolism > Metabolism of cofactors and vitamins

NAD biosynthesis, aspartate => quinolinate => NAD (module M00115, complete in this genome)
Step 1: L-Aspartate => Iminoaspartate. L-Aspartate + Oxygen <=> Iminoaspartate + Hydrogen peroxide (R00481, EC 1.4.3.16). Catalysed by L-aspartate oxidase: HG718_09950.
Step 2: Iminoaspartate => Quinolinate. Quinolinate + 2 H2O + Orthophosphate <=> Iminoaspartate + Glycerone phosphate (R04292, EC 2.5.1.72). Catalysed by quinolinate synthase: nadA (HG718_09945).
Step 3: Quinolinate => Nicotinate D-ribonucleotide. Nicotinate D-ribonucleotide + Diphosphate + CO2 <=> Quinolinate + 5-Phospho-alpha-D-ribose 1-diphosphate (R03348, EC 2.4.2.19). Catalysed by nicotinate-nucleotide pyrophosphorylase (carboxylating): HG718_09955.
Step 4: Nicotinate D-ribonucleotide <=> Deamino-NAD+. ATP + Nicotinate D-ribonucleotide <=> Diphosphate + Deamino-NAD+ (R03005, EC 2.7.7.18). Catalysed by nicotinate-nucleotide adenylyltransferase: HG718_15010.
Step 5: Deamino-NAD+ => NAD+. ATP + Deamino-NAD+ + Ammonia <=> AMP + Diphosphate + NAD+ (R00189, EC 6.3.1.5). Catalysed by NAD+ synthase: HG718_08570.

Further reactions
Succinate semialdehyde => Succinate. Succinate semialdehyde + NAD+ + H2O <=> Succinate + NADH + H+ (R00713, EC 1.2.1.16). Catalysed by succinate-semialdehyde dehydrogenase / glutarate-semialdehyde dehydrogenase: HG718_08610.
Succinate semialdehyde => Succinate. Succinate semialdehyde + NADP+ + H2O <=> Succinate + NADPH + H+ (R00714, EC 1.2.1.16, 1.2.1.79). Catalysed by succinate-semialdehyde dehydrogenase / glutarate-semialdehyde dehydrogenase: HG718_08610.
Nicotinate D-ribonucleotide => Nicotinate D-ribonucleoside. Nicotinate D-ribonucleotide + H2O <=> Nicotinate D-ribonucleoside + Orthophosphate (R03346, EC 3.1.3.5). Catalysed by 5'/3'-nucleotidase: surE (HG718_06525).
Deamino-NAD+ => Nicotinate D-ribonucleotide. Deamino-NAD+ + H2O <=> AMP + Nicotinate D-ribonucleotide (R03004, EC 3.6.1.22, 3.6.1.9). Catalysed by NAD+ diphosphatase: nudC (HG718_12555); nucleoside triphosphate diphosphatase: mazG (HG718_07235).
NAD+ => Nicotinamide D-ribonucleotide. NAD+ + H2O <=> AMP + Nicotinamide D-ribonucleotide (R00103, EC 3.6.1.22, 3.6.1.9). Catalysed by NAD+ diphosphatase: nudC; nucleoside triphosphate diphosphatase: mazG.
Nicotinamide D-ribonucleotide <=> NAD+. ATP + Nicotinamide D-ribonucleotide <=> Diphosphate + NAD+ (R00137, EC 2.7.7.18). Catalysed by nicotinate-nucleotide adenylyltransferase: HG718_15010.
NAD+ => NADP+. ATP + NAD+ <=> ADP + NADP+ (R00104, EC 2.7.1.23). Catalysed by NAD+ kinase: HG718_04800.
NAD+ => Nicotinamide. NAD+ + Histone N6-acetyl-L-lysine + H2O <=> Nicotinamide + Histone-L-lysine + O-Acetyl-ADP-ribose + H+ (R10633, EC 2.3.1.286). Catalysed by NAD-dependent protein deacetylase/lipoamidase: HG718_06120.
NAD+ => Nicotinamide. NAD+ + Protein N6-acetyl-L-lysine + H2O <=> Nicotinamide + Protein lysine + O-Acetyl-ADP-ribose + H+ (R10634, EC 2.3.1.286). Catalysed by NAD-dependent protein deacetylase/lipoamidase: HG718_06120.
NAD+ <=> NADP+. NADPH + NAD+ + H+ <=> NADP+ + NADH + H+ (R13176, EC 7.1.1.1). Catalysed by proton-translocating NAD(P)+ transhydrogenase subunit alpha: HG718_01795, HG718_01800; proton-translocating NAD(P)+ transhydrogenase subunit beta: HG718_01805.
Nicotinamide D-ribonucleotide => Nicotinate D-ribonucleotide. Nicotinamide D-ribonucleotide + H2O <=> Nicotinate D-ribonucleotide + Ammonia (R02322, EC 3.5.1.42). Catalysed by nicotinamide-nucleotide amidase: HG718_00735, HG718_07295.
Nicotinamide D-ribonucleotide => Nicotinamide-beta-riboside. Nicotinamide D-ribonucleotide + H2O <=> Nicotinamide-beta-riboside + Orthophosphate (R02323, EC 3.1.3.5). Catalysed by 5'/3'-nucleotidase: surE.

Modules complete in this genome
NAD biosynthesis, aspartate => quinolinate => NAD (M00115)
